Biotin biosynthesis in Tsukamurella tyrosinosolvens

Class: Cofactor biosynthesis. Proteins placed by automatic annotation (unreviewed entries).

Sub-pathway: 7,8-diaminononanoate from 8-amino-7-oxononanoate (SAM route)
Step 1 of 1: adenosylmethionine--8-amino-7-oxononanoate transaminase (EC 2.6.1.62). Genes: bioA (SAMN04489793_2430, A0A1H4SYA7)
  (8S)-8-amino-7-oxononanoate + S-adenosyl-L-methionine = S-adenosyl-4-methylsulfanyl-2-oxobutanoate + (7R,8S)-7,8-diammoniononanoate [RHEA:16861]

Sub-pathway: biotin from 7,8-diaminononanoate
Step 1 of 2: dethiobiotin synthase (EC 6.3.3.3). Genes: bioD (SAMN04489793_2432, A0A1H4SYG9)
  (7R,8S)-7,8-diammoniononanoate + CO2 + ATP = (4R,5S)-dethiobiotin + ADP + phosphate + 3 H(+) [RHEA:15805]
Step 2 of 2: biotin synthase (EC 2.8.1.6). Genes: bioB (SAMN04489793_2434, A0A1H4SYS1)
  (4R,5S)-dethiobiotin + (sulfur carrier)-SH + 2 reduced [2Fe-2S]-[ferredoxin] + 2 S-adenosyl-L-methionine = (sulfur carrier)-H + biotin + 2 5'-deoxyadenosine + 2 L-methionine + 2 oxidized [2Fe-2S]-[ferredoxin] [RHEA:22060]
